DUMP biosynthesis in Wigglesworthia glossinidia endosymbiont of Glossina morsitans morsitans (Yale colony)

Class: Pyrimidine metabolism. Proteins placed by automatic annotation (unreviewed entries).

Sub-pathway: dUMP from dCTP (dUTP route)
Step 1 of 2: dCTP deaminase (EC 3.5.4.13). Genes: dcd (WIGMOR_0213, H6Q4K0)
  dCTP + H2O + H(+) = dUTP + NH4(+) [RHEA:22680]
